Lipid metabolism > lipid trafficking > endoplasmic reticulum-plasma membrane lipid transfer > lipid transfer protein (ORP3a)
Chlamydomonas reinhardtii, MapMan bin assignment (PLAZA 5.0)

Identifier: 5.8.1.1
Parent bin: Lipid metabolism > lipid trafficking > endoplasmic reticulum-plasma membrane lipid transfer

Genes assigned to this bin (1):
- CHLRE_03g199759v5 (uncharacterized protein)
